Solute transport > carrier-mediated transport > CPA superfamily > CPA-1 family > proton:cation antiporter (NHX)
Dioscorea dumetorum, MapMan bin assignment (PLAZA 5.0)

Identifier: 24.2.8.1.1
Parent bin: Solute transport > carrier-mediated transport > CPA superfamily > CPA-1 family

Genes assigned to this bin (4):
DDU888G0006, DDU479G0053, DDU256G0720, DDU898G0010
